Malonyl-CoA biosynthesis in Sulfuricurvum kujiense DSM 16994

Class: Lipid metabolism. Proteins placed by automatic annotation (unreviewed entries).

Sub-pathway: malonyl-CoA from acetyl-CoA
Step 1 of 1: biotin carboxylase (EC 6.3.4.14). Genes: Sulku_2371 (E4TXU5)
  N(6)-biotinyl-L-lysyl-[protein] + hydrogencarbonate + ATP = N(6)-carboxybiotinyl-L-lysyl-[protein] + ADP + phosphate + H(+) [RHEA:13501]
Step 1 of 1: acetyl-CoA carboxytransferase (EC 2.1.3.15). Genes: accD (Sulku_1129, E4TWH4), accA (Sulku_0366, E4TZ34)
  N(6)-carboxybiotinyl-L-lysyl-[protein] + acetyl-CoA = N(6)-biotinyl-L-lysyl-[protein] + malonyl-CoA [RHEA:54728]
